Taurine and hypotaurine metabolism - Spirochaeta africana
KEGG pathway sfc00430
Organism: Spirochaeta africana (Prokaryotes > Bacteria > Spirochaetota > Spirochaeta)
Genes are placed on KEGG's reference pathway by orthology. The organism may not use every step.
Class: Metabolism > Metabolism of other amino acids

Phosphate acetyltransferase-acetate kinase pathway, acetyl-CoA => acetate (module M00579, complete in this genome)
(1) Acetyl-CoA <=> Acetyl phosphate. Acetyl-CoA + Orthophosphate <=> CoA + Acetyl phosphate (R00230, EC 2.3.1.8). Catalysed by phosphate acetyltransferase: Spiaf_2203.
(2) Acetyl phosphate <=> Acetate. ATP + Acetate <=> ADP + Acetyl phosphate (R00315, EC 2.7.2.1). Catalysed by acetate kinase: Spiaf_2497, Spiaf_1162.

Further reactions
  Taurine => 5-L-Glutamyl-taurine. (5-L-Glutamyl)-peptide + Taurine <=> Peptide + 5-L-Glutamyl-taurine (R01687, EC 2.3.2.2). Catalysed by gamma-glutamyltranspeptidase / glutathione hydrolase: Spiaf_0942, Spiaf_0943.

Modules complete in this genome
  Phosphate acetyltransferase-acetate kinase pathway, acetyl-CoA => acetate (M00579)
